Tetrahydrofolate biosynthesis in Streptomyces oceani

Class: Cofactor biosynthesis. Proteins placed by automatic annotation (unreviewed entries).

Sub-pathway: 2-amino-4-hydroxy-6-hydroxymethyl-7,8-dihydropteridine diphosphate from 7,8-dihydroneopterin triphosphate
Step 3 of 4: dihydroneopterin aldolase (EC 4.1.2.25). Genes: AN216_24295 (A0A1E7JVB4)
  7,8-dihydroneopterin = 6-hydroxymethyl-7,8-dihydropterin + glycolaldehyde [RHEA:10540]
Step 4 of 4: 2-amino-4-hydroxy-6-hydroxymethyldihydropteridine diphosphokinase (EC 2.7.6.3). Genes: AN216_24290 (A0A1E7JVE0)
  6-hydroxymethyl-7,8-dihydropterin + ATP = (7,8-dihydropterin-6-yl)methyl diphosphate + AMP + H(+) [RHEA:11412]

Sub-pathway: 7,8-dihydrofolate from 2-amino-4-hydroxy-6-hydroxymethyl-7,8-dihydropteridine diphosphate and 4-aminobenzoate
Step 1 of 2: dihydropteroate synthase (EC 2.5.1.15). Genes: AN216_24300 (A0A1E7JVE8)
  (7,8-dihydropterin-6-yl)methyl diphosphate + 4-aminobenzoate = 7,8-dihydropteroate + diphosphate [RHEA:19949]

Not placed at a step:
Other members. Genes: AN216_25910 (A0A1E7JM59)
